A KEGG organism pathway
Organism: Paremcibacter congregatus (Prokaryotes > Bacteria > Alphaproteobacteria > Paremcibacter)
Projected from a reference pathway through KEGG orthologs, so not all of it need apply to this organism.

Reaction sequence 1 (genes listed for only part of it):
1. L-Glutamate => 4-Aminobutanoate. Reaction R00261. No gene is listed for this step.
2. 4-Aminobutanoate <=> Succinate semialdehyde. 4-Aminobutanoate + 2-Oxoglutarate <=> Succinate semialdehyde + L-Glutamate (R01648, EC 2.6.1.19). Catalysed by 4-aminobutyrate aminotransferase / (S)-3-amino-2-methylpropionate transaminase / 5-aminovalerate transaminase: gabT (FIV45_03535).
3. Succinate semialdehyde => Succinate. Succinate semialdehyde + NAD+ + H2O <=> Succinate + NADH + H+ (R00713, EC 1.2.1.16). Catalysed by succinate-semialdehyde dehydrogenase / glutarate-semialdehyde dehydrogenase: FIV45_03530, FIV45_11510. Alternatively: Succinate semialdehyde + NADP+ + H2O <=> Succinate + NADPH + H+ (R00714, EC 1.2.1.16, 1.2.1.79). Catalysed by succinate-semialdehyde dehydrogenase / glutarate-semialdehyde dehydrogenase: FIV45_03530, FIV45_11510.

Reaction sequence 2 (genes listed for only part of it):
1. Acetyl-CoA <=> Acetoacetyl-CoA. 2 Acetyl-CoA <=> CoA + Acetoacetyl-CoA (R00238, EC 2.3.1.9). Catalysed by acetyl-CoA C-acetyltransferase: FIV45_02735, FIV45_03895, FIV45_05540, FIV45_10460, FIV45_10465, FIV45_12435, FIV45_15510.
2. Acetoacetyl-CoA + Acetyl-CoA => (S)-3-Hydroxy-3-methylglutaryl-CoA. Reaction R01978. No gene is listed for this step.
3. (S)-3-Hydroxy-3-methylglutaryl-CoA => Acetoacetate + Acetyl-CoA. (S)-3-Hydroxy-3-methylglutaryl-CoA <=> Acetyl-CoA + Acetoacetate (R01360, EC 4.1.3.4). Catalysed by hydroxymethylglutaryl-CoA lyase: FIV45_14780.
4. Acetoacetate <=> (R)-3-Hydroxybutanoate. (R)-3-Hydroxybutanoate + NAD+ <=> Acetoacetate + NADH + H+ (R01361, EC 1.1.1.30). Catalysed by 3-hydroxybutyrate dehydrogenase: FIV45_06105.
5. From the product of step 3: Acetoacetate => Acetone. Reaction R01366. No gene is listed for this step.

Further reactions:
  Acetoacetate <=> Acetoacetyl-CoA. Succinyl-CoA + Acetoacetate <=> Succinate + Acetoacetyl-CoA (R00410, EC 2.8.3.5). Catalysed by 3-oxoacid CoA-transferase subunit A: FIV45_06815; 3-oxoacid CoA-transferase subunit B: FIV45_06810.
  Succinate <=> Fumarate. Quinone + Succinate <=> Hydroquinone + Fumarate (R02164, EC 1.3.5.1). Catalysed by succinate dehydrogenase flavoprotein subunit: FIV45_00815; succinate dehydrogenase iron-sulfur subunit: FIV45_00820; succinate dehydrogenase cytochrome b subunit: sdhC (FIV45_00805); succinate dehydrogenase membrane anchor subunit: sdhD (FIV45_00810).
  Pyruvate => (S)-2-Acetolactate. (S)-2-Acetolactate + CO2 <=> 2 Pyruvate (R00226, EC 2.2.1.6). Catalysed by acetolactate synthase I/II/III large subunit: FIV45_01660, FIV45_12500, FIV45_13680, FIV45_15015, FIV45_16065, FIV45_17130; acetolactate synthase I/III small subunit: ilvN (FIV45_01665).
  Pyruvate => Acetyl-CoA. 2 Reduced ferredoxin + Acetyl-CoA + CO2 + 2 H+ <=> 2 Oxidized ferredoxin + Pyruvate + CoA (R01196, EC 1.2.7.11). Catalysed by 2-oxoglutarate/2-oxoacid ferredoxin oxidoreductase subunit alpha: FIV45_07515; 2-oxoglutarate/2-oxoacid ferredoxin oxidoreductase subunit beta: FIV45_07520.
  Crotonoyl-CoA <=> (S)-3-Hydroxybutanoyl-CoA. (S)-3-Hydroxybutanoyl-CoA <=> Crotonoyl-CoA + H2O (R03026, EC 4.2.1.17). Catalysed by enoyl-CoA hydratase: FIV45_18350; 3-hydroxyacyl-CoA dehydrogenase / enoyl-CoA hydratase / 3-hydroxybutyryl-CoA epimerase: FIV45_15515.
  (S)-3-Hydroxybutanoyl-CoA <=> Acetoacetyl-CoA. (S)-3-Hydroxybutanoyl-CoA + NAD+ <=> Acetoacetyl-CoA + NADH + H+ (R01975, EC 1.1.1.35). Catalysed by 3-hydroxyacyl-CoA dehydrogenase / enoyl-CoA hydratase / 3-hydroxybutyryl-CoA epimerase: FIV45_15515.
  (S)-3-Hydroxybutanoyl-CoA <=> Acetoacetyl-CoA. (S)-3-Hydroxybutanoyl-CoA + NADP+ <=> Acetoacetyl-CoA + NADPH + H+ (R01976, EC 1.1.1.157). Catalysed by 3-hydroxybutyryl-CoA dehydrogenase: FIV45_05605, FIV45_14965.
  (S)-3-Hydroxybutanoyl-CoA <=> (R)-3-Hydroxybutanoyl-CoA (R03276, EC 5.1.2.3). Catalysed by 3-hydroxyacyl-CoA dehydrogenase / enoyl-CoA hydratase / 3-hydroxybutyryl-CoA epimerase: FIV45_15515.
  (R)-3-Hydroxybutanoyl-CoA <=> Acetoacetyl-CoA. (R)-3-Hydroxybutanoyl-CoA + NADP+ <=> Acetoacetyl-CoA + NADPH + H+ (R01977, EC 1.1.1.36). Catalysed by acetoacetyl-CoA reductase: phbB (FIV45_03890).
  (R)-3-Hydroxybutanoyl-CoA <=> Crotonoyl-CoA. (R)-3-Hydroxybutanoyl-CoA <=> Crotonoyl-CoA + H2O (R03027, EC 4.2.1.55). Catalysed by 3-hydroxybutyryl-CoA dehydratase: FIV45_01310.
  (R)-3-Hydroxybutanoyl-CoA <=> Poly-beta-hydroxybutyrate. n (R)-3-Hydroxybutanoyl-CoA <=> Poly-beta-hydroxybutyrate + n CoA (R04254, EC 2.3.1.304). Catalysed by poly[(R)-3-hydroxyalkanoate] polymerase subunit PhaC: FIV45_03900, phaC (FIV45_05330).
  Poly-beta-hydroxybutyrate <=> (R)-3-((R)-3-Hydroxybutanoyloxy)butanoate. Poly-beta-hydroxybutyrate + H2O <=> Poly[(R)-3-hydroxybutanoate]x + (R)-3-((R)-3-Hydroxybutanoyloxy)butanoate (R05118, EC 3.1.1.75). Catalysed by poly(3-hydroxybutyrate) depolymerase: FIV45_06110.
  (R)-3-((R)-3-Hydroxybutanoyloxy)butanoate <=> (R)-3-Hydroxybutanoate. (R)-3-((R)-3-Hydroxybutanoyloxy)butanoate + H2O <=> 2 (R)-3-Hydroxybutanoate (R00048, EC 3.1.1.22). Catalysed by hydroxybutyrate-dimer hydrolase: FIV45_06300.

The pathway described above: Butanoate metabolism - Paremcibacter congregatus
KEGG pathway ecog00650
Class: Metabolism > Carbohydrate metabolism
